MapMan bin: RNA processing > pre-RNA splicing > spliceosome assembly and disassembly > RNA helicase activities > RNA helicase (Prp16)
Species: Arabidopsis thaliana
Database: MapMan bin assignment (MapMan store resource 532)
Identifier: 16.1.5.1.5
Parent bin: RNA processing > pre-RNA splicing > spliceosome assembly and disassembly > RNA helicase activities

Genes assigned to this bin (1):
- EMB3011 (RNA helicase family protein)
